Organism: [Clostridium] citroniae WAL-17108
Category: Metabolite Pathway / Metabolic
Propagated by homology from SMP0002110

Proteins:
ATP-dependent 6-phosphofructokinase; Kinase; Pyruvate dehydrogenase

Genes in the diagram:
pfkA, HMPREF9469_04476, HMPREF9469_04061

Compounds and other labels in the diagram:
Adenosine diphosphate; Adenosine triphosphate; D-Erythrose 4-phosphate; D-Sedoheptulose 7-phosphate; Glycerone phosphate; Hydrogen Ion; Phosphate; Sedoheptulose 1,7-bisphosphate

Summary:
Sedoheptulose bisphospate bypass pathway demonstrates a series of reaction that form D-Erythrose 4-phosphate for pentose phosphate pathway and glycerone phosphate for glycolysis and pyruvate dehydrogenase pathway. D-Sedoheptulose 7-phosphate is obtained from pentose phosphate pathway, which later converted to sedoheptulose 1,7-bisphosphate via 6-phosphofructokinase-1. Fructose-bisphosphate aldolase class 2 catalyzes sedoheptulose 1,7-bisphosphate to form D-Erythrose 4-phosphate and pyruvate dehydrogenase.

Pathway: Sedoheptulose Bisphosphate Bypass (SMP0489618)